Organism: Gottfriedia solisilvae. Proteins placed by automatic annotation (unreviewed entries).

Sub-pathway: L-tryptophan from chorismate
Step 1 of 5: anthranilate synthase (EC 4.1.3.27). Genes: trpE (GCM10007380_32770, A0A8J3F0X7)
  chorismate + L-glutamine = anthranilate + pyruvate + L-glutamate + H(+) [RHEA:21732]
Step 2 of 5: anthranilate phosphoribosyltransferase (EC 2.4.2.18). Genes: trpD (GCM10007380_32750, A0A8J3APA5)
  N-(5-phospho-beta-D-ribosyl)anthranilate + diphosphate = 5-phospho-alpha-D-ribose 1-diphosphate + anthranilate [RHEA:11768]
Step 3 of 5: phosphoribosylanthranilate isomerase (EC 5.3.1.24). Genes: trpF (GCM10007380_32730, A0A8J3ATP9)
  N-(5-phospho-beta-D-ribosyl)anthranilate = 1-(2-carboxyphenylamino)-1-deoxy-D-ribulose 5-phosphate [RHEA:21540]
Step 4 of 5: indole-3-glycerol-phosphate synthase (EC 4.1.1.48). Genes: trpC (GCM10007380_32740, A0A8J3AL22)
  1-(2-carboxyphenylamino)-1-deoxy-D-ribulose 5-phosphate + H(+) = (1S,2R)-1-C-(indol-3-yl)glycerol 3-phosphate + CO2 + H2O [RHEA:23476]
Step 5 of 5: tryptophan synthase (EC 4.2.1.20). Genes: trpB (GCM10007380_32720, A0A8J3APF8), trpA (GCM10007380_32710, A0A8J3F0J9)
  (1S,2R)-1-C-(indol-3-yl)glycerol 3-phosphate + L-serine = D-glyceraldehyde 3-phosphate + L-tryptophan + H2O [RHEA:10532]

Pathway: L-tryptophan biosynthesis (amino-acid biosynthesis) in Gottfriedia solisilvae.
